AGORA2 Citrobacter amalonaticus FDAARGOS 166: Nucleotide interconversion
Organism: Citrobacter amalonaticus FDAARGOS 166
69 reactions and 48 genes.

reaction | equation | compartment | EC | gene rule | PMID
23PDE2: 2,3-Cyclic UMP 3-nucleotidohydrolase | 2,3-cyclic UMP(1-) + H2O => 3-UMP(2-) + H+ | cytosol | 3.1.4.16 | Citrobacter_amalonaticus_FDAARGOS_166__.RAST.CDS.1200 | -
23PDE4: 2,3-Cyclic CMP 3-nucleotidohydrolase | 2,3-Cyclic CMP + H2O => 3-cmp + H+ | cytosol | 3.1.4.16 | Citrobacter_amalonaticus_FDAARGOS_166__.RAST.CDS.1200 | -
23PDE7: 2,3-Cyclic AMP 3-nucleotidohydrolase | 2,3-Cyclic AMP + H2O => 3-AMP(2-) + H+ | cytosol | 3.1.4.16 | Citrobacter_amalonaticus_FDAARGOS_166__.RAST.CDS.1200 | -
23PDE9: 2,3-Cyclic GMP 3-nucleotidohydrolase | 2,3-Cyclic GMP + H2O => 3-GMP + H+ | cytosol | 3.1.4.16 | Citrobacter_amalonaticus_FDAARGOS_166__.RAST.CDS.1200 | -
ADK1: Adenylate Kinase | AMP + ATP <=> 2 ADP | cytosol | 2.7.4.3 | Citrobacter_amalonaticus_FDAARGOS_166__.RAST.CDS.3019 | -
ADK2: adenylate kinase (Inorganic triphosphate) | AMP + triphosphate(5-) <=> ADP + Diphosphate | cytosol | 2.7.4.3 | Citrobacter_amalonaticus_FDAARGOS_166__.RAST.CDS.3019 | -
ADNCYC: Adenylate Cyclase | ATP => 3,5-cyclic AMP(1-) + Diphosphate | cytosol | 4.6.1.1 | (Citrobacter_amalonaticus_FDAARGOS_166__.RAST.CDS.1645 or Citrobacter_amalonaticus_FDAARGOS_166__.RAST.CDS.2485 or Citrobacter_amalonaticus_FDAARGOS_166__.RAST.CDS.1681) or (Citrobacter_amalonaticus_FDAARGOS_166__.RAST.CDS.1645 or Citrobacter_amalonaticus_FDAARGOS_166__.RAST.CDS.1681 or Citrobacter_amalonaticus_FDAARGOS_166__.RAST.CDS.2485) | -
ADPRDP: ADPribose Diphosphatase | ADPribose + H2O => AMP + 2 H+ + alpha-D-Ribose 5-phosphate | cytosol | 3.6.1.13 | Citrobacter_amalonaticus_FDAARGOS_166__.RAST.CDS.2498 | -
AMPN: AMP nucleosidase | AMP + H2O => Adenine + alpha-D-Ribose 5-phosphate | cytosol | 3.2.2.4 | Citrobacter_amalonaticus_FDAARGOS_166__.RAST.CDS.4646 | -
ADD: adenine deaminase | Adenine + H2O + H+ => Hypoxanthine + Ammonium | cytosol | 3.5.4.2 | Citrobacter_amalonaticus_FDAARGOS_166__.RAST.CDS.1778 | -
HXAND: hypoxanthine dehydrogenase | H2O + Hypoxanthine + NAD+ => H+ + NADH + Xanthine | cytosol | 1.17.1.4 | Citrobacter_amalonaticus_FDAARGOS_166__.RAST.CDS.892 or Citrobacter_amalonaticus_FDAARGOS_166__.RAST.CDS.893 or Citrobacter_amalonaticus_FDAARGOS_166__.RAST.CDS.894 | -
PUNP7: Purine-Nucleoside Phosphorylase (Xanthosine) | phosphate + xanthosine <=> alpha-D-Ribose 1-phosphate + Xanthine | cytosol | 2.4.2.-, 2.4.2.1 | (Citrobacter_amalonaticus_FDAARGOS_166__.RAST.CDS.946 or Citrobacter_amalonaticus_FDAARGOS_166__.RAST.CDS.3701) or Citrobacter_amalonaticus_FDAARGOS_166__.RAST.CDS.395 | -
PUNP1: Purine-Nucleoside Phosphorylase (Adenosine) | Adenosine + phosphate <=> Adenine + alpha-D-Ribose 1-phosphate | cytosol | 2.4.2.1 | (Citrobacter_amalonaticus_FDAARGOS_166__.RAST.CDS.3701 or Citrobacter_amalonaticus_FDAARGOS_166__.RAST.CDS.946) or Citrobacter_amalonaticus_FDAARGOS_166__.RAST.CDS.395 | -
AP4AH: Ap4A hydrolase | P(1),P(4)-bis(5-adenosyl) tetraphosphate(4-) + H2O => 2 ADP + 2 H+ | cytosol | 3.6.1.41 | Citrobacter_amalonaticus_FDAARGOS_166__.RAST.CDS.2677 | -
BPNT: 3, 5-Bisphosphate Nucleotidase | H2O + adenosine 3,5-bismonophosphate(4-) => AMP + phosphate | cytosol | 3.1.3.7, 3.1.3.97 | Citrobacter_amalonaticus_FDAARGOS_166__.RAST.CDS.1199 | -
CYTDK1: ATPcytidine 5-Phosphotransferase | ATP + Cytidine => ADP + CMP + H+ | cytosol | 2.7.1.213, 2.7.1.48 | Citrobacter_amalonaticus_FDAARGOS_166__.RAST.CDS.4751 | -
CYTDK2: cytidine kinase (GTP) | Cytidine + GTP => CMP + GDP + H+ | cytosol | 2.7.1.213, 2.7.1.48 | Citrobacter_amalonaticus_FDAARGOS_166__.RAST.CDS.4751 | -
CYTK1: Cytidylate Kinase (CMP) | ATP + CMP <=> ADP + CDP | cytosol | 2.7.4.14, 2.7.4.25 | Citrobacter_amalonaticus_FDAARGOS_166__.RAST.CDS.3453 | -
NDPK3: Nucleoside-Diphosphate Kinase (ATP:CDP) | ATP + CDP <=> ADP + CTP | cytosol | 2.7.4.6 | Citrobacter_amalonaticus_FDAARGOS_166__.RAST.CDS.492 | -
DCTPD2: dCTP deaminase | CTP + H2O + H+ => Ammonium + UTP | cytosol | 3.5.4.13 | Citrobacter_amalonaticus_FDAARGOS_166__.RAST.CDS.4750 | -
CTPS1: CTP Synthase (NH3) | ATP + Ammonium + UTP => ADP + CTP + 2 H+ + phosphate | cytosol | 6.3.4.2 | Citrobacter_amalonaticus_FDAARGOS_166__.RAST.CDS.3702 or Citrobacter_amalonaticus_FDAARGOS_166__.RAST.CDS.745 | -
RNTR3: ribonucleoside-triphosphate reductase (CTP) | CTP + Reduced thioredoxin => dCTP + H2O + Oxidized thioredoxin | cytosol | 1.17.4.2 | Citrobacter_amalonaticus_FDAARGOS_166__.RAST.CDS.1168 | -
DCTPD: dCTP deaminase | dCTP + H2O + H+ => dUTP + Ammonium | cytosol | 3.5.4.13 | Citrobacter_amalonaticus_FDAARGOS_166__.RAST.CDS.4750 | -
NDPK6: Nucleoside-Diphosphate Kinase (ATP:dUDP) | ATP + dUDP <=> ADP + dUTP | cytosol | 2.7.4.6 | Citrobacter_amalonaticus_FDAARGOS_166__.RAST.CDS.492 | -
NDPK7: Nucleoside-Diphosphate Kinase (ATP:dCDP) | ATP + dCDP <=> ADP + dCTP | cytosol | 2.7.4.6 | Citrobacter_amalonaticus_FDAARGOS_166__.RAST.CDS.492 | -
CYTDK4: UTPcytidine 5-phosphotransferase | Cytidine + UTP => CMP + H+ + UDP | cytosol | 2.7.1.48 | Citrobacter_amalonaticus_FDAARGOS_166__.RAST.CDS.4751 | -
NDPK2: Nucleoside-Diphosphate Kinase (ATP:UDP) | ATP + UDP <=> ADP + UTP | cytosol | 2.7.4.6 | Citrobacter_amalonaticus_FDAARGOS_166__.RAST.CDS.492 | -
RNTR4: ribonucleoside-triphosphate reductase (UTP) | Reduced thioredoxin + UTP => dUTP + H2O + Oxidized thioredoxin | cytosol | 1.17.4.2 | Citrobacter_amalonaticus_FDAARGOS_166__.RAST.CDS.1168 | -
RNDR3: Ribonucleoside-Diphosphate Reductase (CDP) | CDP + Reduced thioredoxin => dCDP + H2O + Oxidized thioredoxin | cytosol | 1.17.4.1 | Citrobacter_amalonaticus_FDAARGOS_166__.RAST.CDS.154 or (Citrobacter_amalonaticus_FDAARGOS_166__.RAST.CDS.637 and Citrobacter_amalonaticus_FDAARGOS_166__.RAST.CDS.638 and Citrobacter_amalonaticus_FDAARGOS_166__.RAST.CDS.639) or Citrobacter_amalonaticus_FDAARGOS_166__.RAST.CDS.153 | -
CYTK2: Cytidylate Kinase (dCMP) | ATP + dCMP <=> ADP + dCDP | cytosol | 2.7.4.13, 2.7.4.14, 2.7.4.25 | Citrobacter_amalonaticus_FDAARGOS_166__.RAST.CDS.3453 | -
DGK1: Deoxyguanylate Kinase (dGMP:ATP) | ATP + dGMP <=> ADP + dGDP | cytosol | 2.7.4.12, 2.7.4.13, 2.7.4.8 | Citrobacter_amalonaticus_FDAARGOS_166__.RAST.CDS.1329 or Citrobacter_amalonaticus_FDAARGOS_166__.RAST.CDS.1836 | -
NDPK5: Nucleoside-Diphosphate Kinase (ATP:dGDP) | ATP + dGDP <=> ADP + dGTP | cytosol | 2.7.4.6 | Citrobacter_amalonaticus_FDAARGOS_166__.RAST.CDS.492 | -
DURIK1: Deoxyuridine Kinase (ATP:Deoxyuridine) | ATP + Deoxyuridine => ADP + dUMP + H+ | cytosol | 2.7.1.145, 2.7.1.21 | Citrobacter_amalonaticus_FDAARGOS_166__.RAST.CDS.4300 | -
TMDS: Thymidylate Synthase | dUMP + 5,10-Methylenetetrahydrofolate => 7,8-Dihydrofolate + dTMP | cytosol | 2.1.1.45 | Citrobacter_amalonaticus_FDAARGOS_166__.RAST.CDS.792 | -
DTMPK: DTMP Kinase | ATP + dTMP => ADP + dTDP | cytosol | 2.7.4.12, 2.7.4.13, 2.7.4.9 | Citrobacter_amalonaticus_FDAARGOS_166__.RAST.CDS.3646 | -
NDPK4: Nucleoside-Diphosphate Kinase (ATP:dTDP) | ATP + dTDP <=> ADP + dTTP | cytosol | 2.7.4.6 | Citrobacter_amalonaticus_FDAARGOS_166__.RAST.CDS.492 | -
DURIPP: Deoxyuridine Phosphorylase | Deoxyuridine + phosphate <=> 2-Deoxy-D-ribose 1-phosphate + uracil | cytosol | 2.4.2.1, 2.4.2.2, 2.4.2.3, 2.4.2.4 | Citrobacter_amalonaticus_FDAARGOS_166__.RAST.CDS.946 or Citrobacter_amalonaticus_FDAARGOS_166__.RAST.CDS.3701 | -
GTPDPDP: guanosine-5-triphosphate,3-diphosphate diphosphatase | Guanosine 3-diphosphate 5-triphosphate + H2O => H+ + phosphate + Guanosine 3,5-bis(diphosphate) | cytosol | 3.6.1.40 | Citrobacter_amalonaticus_FDAARGOS_166__.RAST.CDS.1668 | -
PPGPPDP: guanosine-3,5-bis(diphosphate) 3-diphosphatase | H2O + Guanosine 3,5-bis(diphosphate) => GDP + Diphosphate | cytosol | 3.1.7.2 | Citrobacter_amalonaticus_FDAARGOS_166__.RAST.CDS.1834 or Citrobacter_amalonaticus_FDAARGOS_166__.RAST.CDS.747 | -
INSH: Inosine hydrolase | H2O + Inosine => Hypoxanthine + D-ribose | cytosol | 3.2.2.8 | Citrobacter_amalonaticus_FDAARGOS_166__.RAST.CDS.2649 or Citrobacter_amalonaticus_FDAARGOS_166__.RAST.CDS.3030 | -
NDPK1: Nucleoside-Diphosphate Kinase (ATP:GDP) | ATP + GDP <=> ADP + GTP | cytosol | 2.7.4.6 | Citrobacter_amalonaticus_FDAARGOS_166__.RAST.CDS.492 | -
NTD6: 5-Nucleotidase (dAMP) | dAMP(2-) + H2O => 2-deoxyadenosine + phosphate | cytosol | 3.1.3.5, 3.1.3.89 | Citrobacter_amalonaticus_FDAARGOS_166__.RAST.CDS.531 or Citrobacter_amalonaticus_FDAARGOS_166__.RAST.CDS.3025 | -
DADA: Deoxyadenosine Deaminase | 2-deoxyadenosine + H2O + H+ => Deoxyinosine + Ammonium | cytosol | 3.5.4.4 | Citrobacter_amalonaticus_FDAARGOS_166__.RAST.CDS.3944 | -
NTD7: 5-Nucleotidase (AMP) | AMP + H2O => Adenosine + phosphate | cytosol | 3.1.3.5 | Citrobacter_amalonaticus_FDAARGOS_166__.RAST.CDS.531 or Citrobacter_amalonaticus_FDAARGOS_166__.RAST.CDS.3025 | -
NTD8: 5-Nucleotidase (dGMP) | dGMP + H2O => Deoxyguanosine + phosphate | cytosol | 3.1.3.5, 3.1.3.89 | Citrobacter_amalonaticus_FDAARGOS_166__.RAST.CDS.3025 or Citrobacter_amalonaticus_FDAARGOS_166__.RAST.CDS.531 | -
RNDR1: Ribonucleoside-Diphosphate Reductase (ADP) | ADP + Reduced thioredoxin => dADP + H2O + Oxidized thioredoxin | cytosol | 1.17.4.1 | Citrobacter_amalonaticus_FDAARGOS_166__.RAST.CDS.154 or (Citrobacter_amalonaticus_FDAARGOS_166__.RAST.CDS.638 and Citrobacter_amalonaticus_FDAARGOS_166__.RAST.CDS.639 and Citrobacter_amalonaticus_FDAARGOS_166__.RAST.CDS.637) or Citrobacter_amalonaticus_FDAARGOS_166__.RAST.CDS.153 | -
GK2: guanylate kinase (GMPdATP) | dATP + GMP <=> dADP + GDP | cytosol | 2.7.4.8 | Citrobacter_amalonaticus_FDAARGOS_166__.RAST.CDS.1329 or Citrobacter_amalonaticus_FDAARGOS_166__.RAST.CDS.1836 | -
NDPK8: Nucleoside-Diphosphate Kinase (ATP:dADP) | ATP + dADP <=> ADP + dATP | cytosol | 2.7.4.6 | Citrobacter_amalonaticus_FDAARGOS_166__.RAST.CDS.492 | -
r0345: ATP:AMP Phosphotransferase Ec:2.7.4.11 | ATP + dAMP(2-) <=> ADP + dADP | cytosol | 2.7.4.11 | Citrobacter_amalonaticus_FDAARGOS_166__.RAST.CDS.3019 | -
RNDR2: Ribonucleoside-Diphosphate Reductase (GDP) | GDP + Reduced thioredoxin => dGDP + H2O + Oxidized thioredoxin | cytosol | 1.17.4.1 | Citrobacter_amalonaticus_FDAARGOS_166__.RAST.CDS.154 or (Citrobacter_amalonaticus_FDAARGOS_166__.RAST.CDS.637 and Citrobacter_amalonaticus_FDAARGOS_166__.RAST.CDS.638 and Citrobacter_amalonaticus_FDAARGOS_166__.RAST.CDS.639) or Citrobacter_amalonaticus_FDAARGOS_166__.RAST.CDS.153 | -
RNDR4: Ribonucleoside-Diphosphate Reductase (UDP) | Reduced thioredoxin + UDP => dUDP + H2O + Oxidized thioredoxin | cytosol | 1.17.4.1 | Citrobacter_amalonaticus_FDAARGOS_166__.RAST.CDS.154 or (Citrobacter_amalonaticus_FDAARGOS_166__.RAST.CDS.637 and Citrobacter_amalonaticus_FDAARGOS_166__.RAST.CDS.638 and Citrobacter_amalonaticus_FDAARGOS_166__.RAST.CDS.639) or Citrobacter_amalonaticus_FDAARGOS_166__.RAST.CDS.153 | -
RNTR1: ribonucleoside-triphosphate reductase (ATP) | ATP + Reduced thioredoxin => dATP + H2O + Oxidized thioredoxin | cytosol | 1.17.4.2 | Citrobacter_amalonaticus_FDAARGOS_166__.RAST.CDS.1168 | -
RNTR2: ribonucleoside-triphosphate reductase (GTP) | GTP + Reduced thioredoxin => dGTP + H2O + Oxidized thioredoxin | cytosol | 1.17.4.2 | Citrobacter_amalonaticus_FDAARGOS_166__.RAST.CDS.1168 | -
SADT: Sulfate Adenylyltransferase | ATP + H+ + sulfate => 5-adenylyl sulfate(2-) + Diphosphate | cytosol | 2.7.7.4 | Citrobacter_amalonaticus_FDAARGOS_166__.RAST.CDS.723 or Citrobacter_amalonaticus_FDAARGOS_166__.RAST.CDS.722 | -
ADSK: Adenylyl-Sulfate Kinase | 5-adenylyl sulfate(2-) + ATP => ADP + H+ + Phosphoadenosine phosphosulfate | cytosol | 2.7.1.25 | Citrobacter_amalonaticus_FDAARGOS_166__.RAST.CDS.721 | -
TMDK1: Thymidine Kinase (ATP:Thymidine) | ATP + Thymidine => ADP + dTMP + H+ | cytosol | 2.7.1.145, 2.7.1.21 | Citrobacter_amalonaticus_FDAARGOS_166__.RAST.CDS.4300 | -
UMPK: UMP Kinase | ATP + UMP <=> ADP + UDP | cytosol | 2.7.4.14, 2.7.4.22, 2.7.4.4 | - | -
ADSS: Adenylosuccinate Synthase | L-aspartate + GTP + IMP => N6-(1,2-Dicarboxyethyl)-AMP + GDP + 2 H+ + phosphate | cytosol | 6.3.4.4 | Citrobacter_amalonaticus_FDAARGOS_166__.RAST.CDS.1223 | -
CYTDK3: ITPcytidine 5-phosphotransferase | Cytidine + ITP(3-) => CMP + H+ + IDP(3-) | cytosol | 2.7.4.14 | Citrobacter_amalonaticus_FDAARGOS_166__.RAST.CDS.3453 | -
NDPK9: Nucleoside-Diphosphate Kinase (ATP:IDP) | ATP + IDP(3-) <=> ADP + ITP(3-) | cytosol | 2.7.4.6 | Citrobacter_amalonaticus_FDAARGOS_166__.RAST.CDS.492 | -
GK1: Guanylate Kinase (GMP:ATP) | ATP + GMP <=> ADP + GDP | cytosol | 2.7.4.8 | Citrobacter_amalonaticus_FDAARGOS_166__.RAST.CDS.1329 or Citrobacter_amalonaticus_FDAARGOS_166__.RAST.CDS.1836 | -
GMPR: GMP Reductase | GMP + 2 H+ + NADPH => IMP + NADP+ + Ammonium | cytosol | 1.7.1.7 | Citrobacter_amalonaticus_FDAARGOS_166__.RAST.CDS.2731 | -
IMPD: IMP Dehydrogenase | H2O + IMP + NAD+ => H+ + NADH + Xanthosine 5-phosphate | cytosol | 1.1.1.205 | Citrobacter_amalonaticus_FDAARGOS_166__.RAST.CDS.479 | -
GMPS2: GMP Synthase | ATP + L-glutamine + H2O + Xanthosine 5-phosphate => AMP + L-glutamate + GMP + 2 H+ + Diphosphate | cytosol | 6.3.5.2 | - | -
NTD9: 5-Nucleotidase (GMP) | GMP + H2O => Guanosine + phosphate | cytosol | 3.1.3.5 | Citrobacter_amalonaticus_FDAARGOS_166__.RAST.CDS.531 or Citrobacter_amalonaticus_FDAARGOS_166__.RAST.CDS.3025 | -
GNNUC: Guanosine ribohydrolase | Guanosine + H2O => Guanine + D-ribose | cytosol | 3.2.2.1 | Citrobacter_amalonaticus_FDAARGOS_166__.RAST.CDS.2649 or Citrobacter_amalonaticus_FDAARGOS_166__.RAST.CDS.3030 | -
GSNK: guanosine kinase | ATP + Guanosine => ADP + GMP + H+ | cytosol | 2.7.1.73 | Citrobacter_amalonaticus_FDAARGOS_166__.RAST.CDS.3022 | -
NTD10: 5-Nucleotidase (XMP) | H2O + Xanthosine 5-phosphate => phosphate + xanthosine | cytosol | 3.1.3.5 | Citrobacter_amalonaticus_FDAARGOS_166__.RAST.CDS.531 or Citrobacter_amalonaticus_FDAARGOS_166__.RAST.CDS.3025 | -
XTSNH: Xanthosine hydrolase | H2O + xanthosine => D-ribose + Xanthine | cytosol | 3.2.2.8 | Citrobacter_amalonaticus_FDAARGOS_166__.RAST.CDS.3030 or Citrobacter_amalonaticus_FDAARGOS_166__.RAST.CDS.2649 | -